RNA biosynthesis > RNA polymerase II-dependent transcription > transcription initiation > TFIIh basal transcription factor complex > core module > component TFB4
Oryza sativa ssp. japonica, MapMan bin assignment (PLAZA 5.0)

Identifier: 15.3.3.5.1.6
Parent bin: RNA biosynthesis > RNA polymerase II-dependent transcription > transcription initiation > TFIIh basal transcription factor complex > core module

Genes assigned to this bin (1):
- LOC4328152 (general transcription and DNA repair factor IIH subunit TFB4)
